LPS lipid A biosynthesis in Leptospira brenneri

Class: Bacterial outer membrane biogenesis. Proteins placed by automatic annotation (unreviewed entries).

Member: UDP-3-O-(3-hydroxymyristoyl)glucosamine N-acyltransferase (EC 2.3.1.191). Genes: lpxD (EHQ30_08955, A0A2M9Y4U1)
  a UDP-3-O-[(3R)-3-hydroxyacyl]-alpha-D-glucosamine + a (3R)-hydroxyacyl-[ACP] = a UDP-2-N,3-O-bis[(3R)-3-hydroxyacyl]-alpha-D-glucosamine + holo-[ACP] + H(+) [RHEA:53836]
